A KEGG organism pathway
Organism: Zymomonas mobilis subsp. mobilis CP4 = NRRL B-14023 (Prokaryotes > Bacteria > Alphaproteobacteria > Zymomonas)
Genes are placed on KEGG's reference pathway by orthology. The organism may not use every step.

Reaction sequence 1 (genes listed for only part of it)
1. D-Erythrose 4-phosphate <=> 4-Phospho-D-erythronate. Reaction R01825. No gene is listed for this step.
2. 4-Phospho-D-erythronate <=> 2-Oxo-3-hydroxy-4-phosphobutanoate. Reaction R04210. No gene is listed for this step.
3. 2-Oxo-3-hydroxy-4-phosphobutanoate <=> O-Phospho-4-hydroxy-L-threonine. O-Phospho-4-hydroxy-L-threonine + 2-Oxoglutarate <=> 2-Oxo-3-hydroxy-4-phosphobutanoate + L-Glutamate (R05085, EC 2.6.1.52). Catalysed by phosphoserine aminotransferase: ZCP4_1478.
4. O-Phospho-4-hydroxy-L-threonine => 2-Amino-3-oxo-4-phosphonooxybutyrate. O-Phospho-4-hydroxy-L-threonine + NAD+ <=> 2-Amino-3-oxo-4-phosphonooxybutyrate + NADH + H+ (R05681, EC 1.1.1.262). Catalysed by 4-hydroxythreonine-4-phosphate dehydrogenase: ZCP4_0038.
5. 2-Amino-3-oxo-4-phosphonooxybutyrate => 3-Amino-2-oxopropyl phosphate. 2-Amino-3-oxo-4-phosphonooxybutyrate <=> 3-Amino-2-oxopropyl phosphate + CO2 (R07406, EC 1.1.1.262). Catalysed by 4-hydroxythreonine-4-phosphate dehydrogenase: ZCP4_0038.
6. 3-Amino-2-oxopropyl phosphate => Pyridoxine phosphate. 3-Amino-2-oxopropyl phosphate + 1-Deoxy-D-xylulose 5-phosphate <=> Pyridoxine phosphate + Orthophosphate + 2 H2O (R05838, EC 2.6.99.2). Catalysed by pyridoxine 5-phosphate synthase: ZCP4_1455.
7. Pyridoxine phosphate => Pyridoxal phosphate. Pyridoxine phosphate + Oxygen <=> Hydrogen peroxide + Pyridoxal phosphate (R00278, EC 1.4.3.5). Catalysed by pyridoxamine 5'-phosphate oxidase: ZCP4_0460.

Further reactions
  O-Phospho-4-hydroxy-L-threonine => 4-Hydroxy-L-threonine. O-Phospho-4-hydroxy-L-threonine + H2O <=> 4-Hydroxy-L-threonine + Orthophosphate (R05086, EC 4.2.3.1). Catalysed by threonine synthase: ZCP4_1291.
  Pyridoxine <=> Pyridoxal. Pyridoxine + Oxygen <=> Pyridoxal + Hydrogen peroxide (R01711, EC 1.4.3.5). Catalysed by pyridoxamine 5'-phosphate oxidase: ZCP4_0460.
  Pyridoxamine phosphate => Pyridoxal phosphate. Pyridoxamine phosphate + H2O + Oxygen <=> Pyridoxal phosphate + Ammonia + Hydrogen peroxide (R00277, EC 1.4.3.5). Catalysed by pyridoxamine 5'-phosphate oxidase: ZCP4_0460.
  Pyridoxamine <=> Pyridoxal. Pyridoxamine + H2O + Oxygen <=> Pyridoxal + Ammonia + Hydrogen peroxide (R01710, EC 1.4.3.5). Catalysed by pyridoxamine 5'-phosphate oxidase: ZCP4_0460.

Name of this pathway: Vitamin B6 metabolism - Zymomonas mobilis subsp. mobilis CP4 = NRRL B-14023
KEGG pathway zmi00750
Class: Metabolism > Metabolism of cofactors and vitamins
